Organism: Avibacterium avium. Proteins placed by automatic annotation (unreviewed entries).

Member: N-acetylmuramic acid 6-phosphate etherase (EC 4.2.1.126). Genes: murQ (NCTC11297_00392, A0A379APZ8)
  N-acetyl-D-muramate 6-phosphate + H2O = N-acetyl-D-glucosamine 6-phosphate + (R)-lactate [RHEA:26410]

Pathway: N-acetylmuramate degradation (amino-sugar metabolism) in Avibacterium avium.
